Prephenate biosynthesis in Neisseria meningitidis MC58

Class: Metabolic intermediate biosynthesis. Proteins placed by automatic annotation (unreviewed entries).

Sub-pathway: prephenate from chorismate
Step 1 of 1: chorismate mutase (EC 5.4.99.5); prephenate dehydratase (EC 4.2.1.51). Genes: pheA (NMB0446, Q9K0W1)
  chorismate = prephenate [RHEA:13897]
  prephenate + H(+) = 3-phenylpyruvate + CO2 + H2O [RHEA:21648]
